Peptidoglycan biosynthesis in Streptomyces aurantiacus

Class: Cell wall biogenesis. Proteins placed by automatic annotation (unreviewed entries).

Member: D-alanine--D-alanine ligase (EC 6.3.2.4). Genes: ddl (GCM10017557_23070, A0A7G1NWE9)
  2 D-alanine + ATP = D-alanyl-D-alanine + ADP + phosphate + H(+) [RHEA:11224]
Member: UDP-N-acetylmuramate dehydrogenase (EC 1.3.1.98). Genes: murB (GCM10017557_48990, A0A7G1P8A1)
  UDP-N-acetyl-alpha-D-muramate + NADP(+) = UDP-N-acetyl-3-O-(1-carboxyvinyl)-alpha-D-glucosamine + NADPH + H(+) [RHEA:12248]
Member: UDP-N-acetylmuramoyl-L-alanine--D-glutamate ligase (EC 6.3.2.9). Genes: murD (GCM10017557_61120, A0A7G1P656)
  UDP-N-acetyl-alpha-D-muramoyl-L-alanine + D-glutamate + ATP = UDP-N-acetyl-alpha-D-muramoyl-L-alanyl-D-glutamate + ADP + phosphate + H(+) [RHEA:16429]
Member: UDP-N-acetylglucosamine 1-carboxyvinyltransferase (EC 2.5.1.7). Genes: murA (GCM10017557_51280, A0A7G1P4V4)
  phosphoenolpyruvate + UDP-N-acetyl-alpha-D-glucosamine = UDP-N-acetyl-3-O-(1-carboxyvinyl)-alpha-D-glucosamine + phosphate [RHEA:18681]
Member: UDP-N-acetylmuramate--L-alanine ligase (EC 6.3.2.8). Genes: murC (GCM10017557_17930, A0A7G1NZ73)
  UDP-N-acetyl-alpha-D-muramate + L-alanine + ATP = UDP-N-acetyl-alpha-D-muramoyl-L-alanine + ADP + phosphate + H(+) [RHEA:23372]
Member: UDP-N-acetylmuramoyl-L-alanyl-D-glutamate--2,6-diaminopimelate ligase (EC 6.3.2.13). Genes: murE (GCM10017557_61090, A0A7G1PC51)
  UDP-N-acetyl-alpha-D-muramoyl-L-alanyl-D-glutamate + meso-2,6-diaminopimelate + ATP = UDP-N-acetyl-alpha-D-muramoyl-L-alanyl-gamma-D-glutamyl-meso-2,6-diaminopimelate + ADP + phosphate + H(+) [RHEA:23676]
Member: UDP-N-acetylmuramoyl-tripeptide--D-alanyl-D-alanine ligase (EC 6.3.2.10). Genes: murF (GCM10017557_61100, A0A7G1P9L8)
  D-alanyl-D-alanine + UDP-N-acetyl-alpha-D-muramoyl-L-alanyl-gamma-D-glutamyl-meso-2,6-diaminopimelate + ATP = UDP-N-acetyl-alpha-D-muramoyl-L-alanyl-gamma-D-glutamyl-meso-2,6-diaminopimeloyl-D-alanyl-D-alanine + ADP + phosphate + H(+) [RHEA:28374]
Member: phospho-N-acetylmuramoyl-pentapeptide-transferase (EC 2.7.8.13). Genes: mraY (GCM10017557_61110, A0A7G1P896), mraY (GCM10017557_78070, A0A7G1PBZ6)
  UDP-N-acetyl-alpha-D-muramoyl-L-alanyl-gamma-D-glutamyl-meso-2,6-diaminopimeloyl-D-alanyl-D-alanine + di-trans,octa-cis-undecaprenyl phosphate = di-trans,octa-cis-undecaprenyl diphospho-N-acetyl-alpha-D-muramoyl-L-alanyl-D-glutamyl-meso-2,6-diaminopimeloyl-D-alanyl-D-alanine + UMP [RHEA:28386]
Member: undecaprenyldiphospho-muramoylpentapeptide beta-N-acetylglucosaminyltransferase (EC 2.4.1.227). Genes: murG (GCM10017557_61140, A0A7G1PDV5)
  di-trans,octa-cis-undecaprenyl diphospho-N-acetyl-alpha-D-muramoyl-L-alanyl-D-glutamyl-meso-2,6-diaminopimeloyl-D-alanyl-D-alanine + UDP-N-acetyl-alpha-D-glucosamine = di-trans,octa-cis-undecaprenyl diphospho-[N-acetyl-alpha-D-glucosaminyl-(1->4)]-N-acetyl-alpha-D-muramoyl-L-alanyl-D-glutamyl-meso-2,6-diaminopimeloyl-D-alanyl-D-alanine + UDP + H(+) [RHEA:31227]
Member: lipid II isoglutaminyl synthase (glutamine-hydrolyzing) (EC 6.3.5.13); glutaminase (EC 3.5.1.2). Genes: gatD (GCM10017557_71990, A0A7G1PFC7)
  beta-D-GlcNAc-(1->4)-Mur2Ac(oyl-L-Ala-gamma-D-Glu-L-Lys-D-Ala-D-Ala)-di-trans,octa-cis-undecaprenyl diphosphate + L-glutamine + ATP + H2O = beta-D-GlcNAc-(1->4)-Mur2Ac(oyl-L-Ala-D-isoglutaminyl-L-Lys-D-Ala-D-Ala)-di-trans,octa-cis-undecaprenyl diphosphate + L-glutamate + ADP + phosphate + H(+) [RHEA:57928]
  L-glutamine + H2O = L-glutamate + NH4(+) [RHEA:15889]
Member: lipid II isoglutaminyl synthase (glutamine-hydrolyzing) (EC 6.3.5.13). Genes: murT (GCM10017557_72000, A0A7G1PCQ4)
  beta-D-GlcNAc-(1->4)-Mur2Ac(oyl-L-Ala-gamma-D-Glu-L-Lys-D-Ala-D-Ala)-di-trans,octa-cis-undecaprenyl diphosphate + L-glutamine + ATP + H2O = beta-D-GlcNAc-(1->4)-Mur2Ac(oyl-L-Ala-D-isoglutaminyl-L-Lys-D-Ala-D-Ala)-di-trans,octa-cis-undecaprenyl diphosphate + L-glutamate + ADP + phosphate + H(+) [RHEA:57928]
  beta-D-GlcNAc-(1->4)-Mur2Ac(oyl-L-Ala-gamma-D-O-P-Glu-L-Lys-D-Ala-D-Ala)-di-trans,octa-cis-undecaprenyl diphosphate + NH4(+) = beta-D-GlcNAc-(1->4)-Mur2Ac(oyl-L-Ala-D-isoglutaminyl-L-Lys-D-Ala-D-Ala)-di-trans,octa-cis-undecaprenyl diphosphate + phosphate + H(+) [RHEA:57932]
  beta-D-GlcNAc-(1->4)-Mur2Ac(oyl-L-Ala-gamma-D-Glu-L-Lys-D-Ala-D-Ala)-di-trans,octa-cis-undecaprenyl diphosphate + ATP = beta-D-GlcNAc-(1->4)-Mur2Ac(oyl-L-Ala-gamma-D-O-P-Glu-L-Lys-D-Ala-D-Ala)-di-trans,octa-cis-undecaprenyl diphosphate + ADP [RHEA:59488]
Other members. Genes: GCM10017557_24570 (A0A7G1NWT8), GCM10017557_24580 (A0A7G1NXD5), GCM10017557_35400 (A0A7G1P1Z6), GCM10017557_29430 (A0A7G1P2N0), GCM10017557_43310 (A0A7G1P3E3), GCM10017557_60500 (A0A7G1P9E8), GCM10017557_76700 (A0A7G1PDZ4)
